(R)-pantothenate biosynthesis in Brochothrix campestris FSL F6-1037

Class: Cofactor biosynthesis. Proteins placed by automatic annotation (unreviewed entries).

Sub-pathway: (R)-pantoate from 3-methyl-2-oxobutanoate
Step 2 of 2: 2-dehydropantoate 2-reductase (EC 1.1.1.169). Genes: BCAMP_04767 (W7CVE4)
  (R)-pantoate + NADP(+) = 2-dehydropantoate + NADPH + H(+) [RHEA:16233]
